Pyruvate Decarboxylation to Acetyl-CoA (SMP0310218, PW315875)

Organism: Edwardsiella tarda ATCC 23685
Category: Metabolite Pathway / Metabolic
Propagated by homology from SMP0002095

Reactions among these elements
1. Pyruvic acid + a [pyruvate dehydrogenase E2 protein] N6-lipoyl-L-lysine + Hydrogen Ion => a [pyruvate dehydrogenase E2 protein] N6-S-acetyldihydrolipoyl-L-lysine + Carbon dioxide; enzyme: pyruvate dehydrogenase
2. NAD + Coenzyme A + Pyruvic acid => Acetyl-CoA + Carbon dioxide + NADH

Proteins
Soluble pyridine nucleotide transhydrogenase; Dihydrolipoyllysine-residue succinyltransferase component of 2-oxoglutarate dehydrogenase complex; Pyruvate dehydrogenase

Genes in the diagram
sthA, sucB

Compounds and other labels in the diagram
a [pyruvate dehydrogenase E2 protein] N6-dihydrolipoyl-L-lysine; a [pyruvate dehydrogenase E2 protein] N6-lipoyl-L-lysine; a [pyruvate dehydrogenase E2 protein] N6-S-acetyldihydrolipoyl-L-lysine; Acetyl-CoA; Carbon dioxide; Coenzyme A; Hydrogen Ion; NAD; NADH; Pyruvic acid

Description
The multi-enzyme complex catalyze three reactions that constitute a cycle, which is an essential source of acetyl-CoA. Pyruvate dehydrogenase E1 and dihydrolipoyllysine-residue acetyltransferase catalyzes pyruvic acid to acetyl-CoA and CO2. Acetyl-CoA is required for the TCA cycle. Lipoamide dehydrogenase reduces NAD+ to NADH.